Organism: Actinidia chinensis
Source: PlantRegMap
Method: promoter scan with the factor's binding motif, no further support

Genes with the motif in their promoter (2207):
Achn040221 Achn366011 Achn016451 Achn156041 Achn334771 Achn103001 Achn379391 Achn280661 Achn284131 Achn311691 Achn236221 Achn185741 Achn144601 Achn155671 Achn014051 Achn154571 Achn363441 Achn193051 Achn211201 Achn132731 Achn048911 Achn357071 Achn232621 Achn024191 Achn152461
Achn083701 Achn384451 Achn007611 Achn158431 Achn018541 Achn283321 Achn195391 Achn026121 Achn377911 Achn174771 Achn183991 Achn214101 Achn110751 Achn265331 Achn359661 Achn121561 Achn108341 Achn313401 Achn194211 Achn104741 Achn190801 Achn264441 Achn195621 Achn221271 Achn166171
Achn331211 Achn089051 Achn236681 Achn108021 Achn046391 Achn336601 Achn140971 Achn183071 Achn243361 Achn279431 Achn159441 Achn177781 Achn064091 Achn356851 Achn008421 Achn248241 Achn275661 Achn244971 Achn336721 Achn087741 Achn157361 Achn077751 Achn342971 Achn206931 Achn014211
Achn278141 Achn261541 Achn001951 Achn379591 Achn116681 Achn083071 Achn095071 Achn133211 Achn283611 Achn183841 Achn134001 Achn014431 Achn019981 Achn173571 Achn013281 Achn283401 Achn348651 Achn367621 Achn121911 Achn205831 Achn185221 Achn026891 Achn050861 Achn299881 Achn083571
Achn382131 Achn035011 Achn111351 Achn094451 Achn067171 Achn370261 Achn317651 Achn068631 Achn354991 Achn058041 Achn302431 Achn010001 Achn140981 Achn175171 Achn095501 Achn184481 Achn371891 Achn276951 Achn049381 Achn248941 Achn209871 Achn036341 Achn300301 Achn156241 Achn380021
Achn239921 Achn329731 Achn019871 Achn312421 Achn264451 Achn222371 Achn108401 Achn267711 Achn154811 Achn070421 Achn195881 Achn200741 Achn093111 Achn292081 Achn303511 Achn194381 Achn068521 Achn114831 Achn211541 Achn295061 Achn193061 Achn389501 Achn173411 Achn180401 Achn207861
Achn015991 Achn385741 Achn318251 Achn290251 Achn278161 Achn130251 Achn309291 Achn269501 Achn107061 Achn105871 Achn349831 Achn311561 Achn023281 Achn282941 Achn122121 Achn160531 Achn110401 Achn290261 Achn224581 Achn024361 Achn242851 Achn035341 Achn317421 Achn141391 Achn165371
Achn284101 Achn259681 Achn381501 Achn375411 Achn303721 Achn048291 Achn251471 Achn258511 Achn055531 Achn247091 Achn267611 Achn193421 Achn377311 Achn204051 Achn378351 Achn182241 Achn124211 Achn211841 Achn317371 Achn138531 Achn127491 Achn318411 Achn299721 Achn053941 Achn364521
Achn243851 Achn292111 Achn233501 Achn001271 Achn183581 Achn197131 Achn363231 Achn384971 Achn302641 Achn188781 Achn347451 Achn240381 Achn261451 Achn231061 Achn345091 Achn132351 Achn125531 Achn340961 Achn045771 Achn074541 Achn051641 Achn220101 Achn313111 Achn172481 Achn130431
Achn043481 Achn258671 Achn270801 Achn360961 Achn294281 Achn305721 Achn302081 Achn120751 Achn352871 Achn257921 Achn356331 Achn283791 Achn236711 Achn148721 Achn242541 Achn241041 Achn293921 Achn066011 Achn332921 Achn297081 Achn180041 Achn276841 Achn242161 Achn114291 Achn103631
Achn098421 Achn211361 Achn367541 Achn084341 Achn147331 Achn277181 Achn025701 Achn051291 Achn344841 Achn266081 Achn243331 Achn267061 Achn356961 Achn319791 Achn382831 Achn045811 Achn250291 Achn204901 Achn310951 Achn321231 Achn133131 Achn013421 Achn185191 Achn318281 Achn299131
Achn047441 Achn026851 Achn337711 Achn329411 Achn247491 Achn268761 Achn386421 Achn214841 Achn281991 Achn234101 Achn275501 Achn064451 Achn007201 Achn123771 Achn256421 Achn164291 Achn353561 Achn345761 Achn354731 Achn111141 Achn159181 Achn016771 Achn073981 Achn115401 Achn287141
Achn089181 Achn339861 Achn300451 Achn022801 Achn171831 Achn052091 Achn053141 Achn338931 Achn168031 Achn300891 Achn116131 Achn129071 Achn341461 Achn176561 Achn335071 Achn280991 Achn195361 Achn207031 Achn141901 Achn112501 Achn357171 Achn307141 Achn273801 Achn139351 Achn213951
Achn384531 Achn040521 Achn318951 Achn298941 Achn383671 Achn333501 Achn319011 Achn373991 Achn037911 Achn384691 Achn359361 Achn032031 Achn156811 Achn131871 Achn370291 Achn339431 Achn154641 Achn059011 Achn353311 Achn253171 Achn238341 Achn194031 Achn216411 Achn069831 Achn008191
Achn067121 Achn167251 Achn044791 Achn158001 Achn025171 Achn379491 Achn135131 Achn299621 Achn161511 Achn151601 Achn045121 Achn248511 Achn354391 Achn159361 Achn200311 Achn091741 Achn340661 Achn155171 Achn025481 Achn273231 Achn364911 Achn045981 Achn064381 Achn035771 Achn154461
Achn141181 Achn119791 Achn330721 Achn361591 Achn277581 Achn261061 Achn261071 Achn070441 Achn140361 Achn305021 Achn302011 Achn374671 Achn291601 Achn374441 Achn158371 Achn313691 Achn211991 Achn139751 Achn340581 Achn003401 Achn079841 Achn265801 Achn000551 Achn311371 Achn035931
Achn344031 Achn046711 Achn112771 Achn112021 Achn361091 Achn093961 Achn034501 Achn374411 Achn371561 Achn073581 Achn051141 Achn072571 Achn197891 Achn036931 Achn235501 Achn283191 Achn148111 Achn316341 Achn242311 Achn015031 Achn151451 Achn302721 Achn124861 Achn383441 Achn178041
Achn115471 Achn244531 Achn241701 Achn032211 Achn176601 Achn159601 Achn317551 Achn133991 Achn281441 Achn172761 Achn006581 Achn284531 Achn093201 Achn079781 Achn054031 Achn173531 Achn081521 Achn242991 Achn007211 Achn074911 Achn279491 Achn098971 Achn143031 Achn076841 Achn265071
Achn082391 Achn384211 Achn002541 Achn031281 Achn045761 Achn346321 Achn338781 Achn114931 Achn113991 Achn141921 Achn013181 Achn357741 Achn012241 Achn178741 Achn366701 Achn053341 Achn271161 Achn029131 Achn318181 Achn047971 Achn196961 Achn184891 Achn387751 Achn124661 Achn158321
Achn165921 Achn347111 Achn257781 Achn132331 Achn014131 Achn315841 Achn301121 Achn328501 Achn106941 Achn070151 Achn073821 Achn347201 Achn035391 Achn134871 Achn310901 Achn361531 Achn246741 Achn073861 Achn159951 Achn207671 Achn197021 Achn171481 Achn086021 Achn277781 Achn165531
Achn228591 Achn281691 Achn087751 Achn299991 Achn002641 Achn053971 Achn287571 Achn357301 Achn337251 Achn055171 Achn136601 Achn201991 Achn250521 Achn267841 Achn162821 Achn114551 Achn303621 Achn108691 Achn279991 Achn319311 Achn329311 Achn005301 Achn080821 Achn194681 Achn165661
Achn356941 Achn380091 Achn137651 Achn102121 Achn361811 Achn360321 Achn183431 Achn309571 Achn203041 Achn014751 Achn167261 Achn382041 Achn158111 Achn179341 Achn017551 Achn144651 Achn003211 Achn035481 Achn373781 Achn144611 Achn249721 Achn116471 Achn044771 Achn062771 Achn076251
Achn353511 Achn030831 Achn135761 Achn197231 Achn378371 Achn288591 Achn096751 Achn194521 Achn002611 Achn052131 Achn092421 Achn333931 Achn182951 Achn311991 Achn081711 Achn364021 Achn325741 Achn168281 Achn085731 Achn159911 Achn059731 Achn232651 Achn282321 Achn056661 Achn115131
Achn107241 Achn150031 Achn133921 Achn295071 Achn214801 Achn322771 Achn323891 Achn122331 Achn231101 Achn007421 Achn369421 Achn097871 Achn069841 Achn236091 Achn200071 Achn035041 Achn099621 Achn380531 Achn212951 Achn253641 Achn026881 Achn376931 Achn085091 Achn173011 Achn283661
Achn105761 Achn189901 Achn299681 Achn121781 Achn097321 Achn385801 Achn009191 Achn024161 Achn337491 Achn151701 Achn384191 Achn313391 Achn273091 Achn131131 Achn379401 Achn003771 Achn033691 Achn161781 Achn015531 Achn058571 Achn207151 Achn038071 Achn371081 Achn313171 Achn161021
Achn305161 Achn106011 Achn157191 Achn341361 Achn196451 Achn126251 Achn062061 Achn028751 Achn248311 Achn139191 Achn091961 Achn261091 Achn265101 Achn347071 Achn042821 Achn136651 Achn196181 Achn250581 Achn339671 Achn234051 Achn051851 Achn189321 Achn226881 Achn086471 Achn054701
Achn091651 Achn314501 Achn164181 Achn109671 Achn088031 Achn267751 Achn124281 Achn247951 Achn251671 Achn181361 Achn194621 Achn183211 Achn214951 Achn234411 Achn118091 Achn354901 Achn388971 Achn072711 Achn300231 Achn347371 Achn208821 Achn183551 Achn063971 Achn019491 Achn338111
Achn040411 Achn157001 Achn073711 Achn061751 Achn390891 Achn318511 Achn250971 Achn283941 Achn276901 Achn080141 Achn359491 Achn069801 Achn259481 Achn091601 Achn327141 Achn346891 Achn189051 Achn374961 Achn359931 Achn070721 Achn178381 Achn026011 Achn294311 Achn225001 Achn019431
Achn205771 Achn024041 Achn265791 Achn201771 Achn388411 Achn303031 Achn172541 Achn387941 Achn286661 Achn240661 Achn150221 Achn343761 Achn313511 Achn108641 Achn113861 Achn097651 Achn387001 Achn213241 Achn130451 Achn089541 Achn043071 Achn033571 Achn154661 Achn038121 Achn034571
Achn291841 Achn041981 Achn157861 Achn029401 Achn292631 Achn188721 Achn152541 Achn243021 Achn295661 Achn120271 Achn168141 Achn062301 Achn301621 Achn307161 Achn235711 Achn038541 Achn131801 Achn068131 Achn273281 Achn153311 Achn317741 Achn128961 Achn133061 Achn049561 Achn275461
Achn019211 Achn132051 Achn151581 Achn276941 Achn070451 Achn078181 Achn232351 Achn255591 Achn347401 Achn226921 Achn358731 Achn001791 Achn096801 Achn326081 Achn267101 Achn155721 Achn344101 Achn362581 Achn106761 Achn277451 Achn128531 Achn007191 Achn263571 Achn310501 Achn370341
Achn338991 Achn122841 Achn233941 Achn039951 Achn038271 Achn132321 Achn353651 Achn032491 Achn067651 Achn005681 Achn167541 Achn025031 Achn052411 Achn385891 Achn352361 Achn110821 Achn307891 Achn003991 Achn287451 Achn325031 Achn367661 Achn196551 Achn174591 Achn319541 Achn064841
Achn033101 Achn214601 Achn201471 Achn218471 Achn144781 Achn273501 Achn021791 Achn307961 Achn020701 Achn279831 Achn329001 Achn216951 Achn287301 Achn323231 Achn102421 Achn175741 Achn107601 Achn203421 Achn175721 Achn035681 Achn246161 Achn065131 Achn094061 Achn226471 Achn254411
Achn348181 Achn070501 Achn006701 Achn374941 Achn007111 Achn012601 Achn370741 Achn319761 Achn119711 Achn165421 Achn077421 Achn378691 Achn299911 Achn140411 Achn163361 Achn266651 Achn277391 Achn111781 Achn343071 Achn254171 Achn363001 Achn028341 Achn369831 Achn068121 Achn331481
Achn198991 Achn154181 Achn293261 Achn294681 Achn184151 Achn187981 Achn003641 Achn078331 Achn223741 Achn103901 Achn311591 Achn231521 Achn248851 Achn072091 Achn381711 Achn232881 Achn050341 Achn219281 Achn267311 Achn186151 Achn264181 Achn080341 Achn307011 Achn344761 Achn069901
Achn105921 Achn168581 Achn270671 Achn329701 Achn264711 Achn368641 Achn383751 Achn343611 Achn311441 Achn054941 Achn287111 Achn225631 Achn297881 Achn085421 Achn237571 Achn054721 Achn326631 Achn383611 Achn010921 Achn133101 Achn389851 Achn346431 Achn130401 Achn092491 Achn112101
Achn355391 Achn204811 Achn303331 Achn377671 Achn341371 Achn387951 Achn337751 Achn135561 Achn021611 Achn257141 Achn147561 Achn040591 Achn186741 Achn294041 Achn154261 Achn033721 Achn294951 Achn301861 Achn054611 Achn286681 Achn233301 Achn050601 Achn003251 Achn377041 Achn198741
Achn380001 Achn319181 Achn347891 Achn176181 Achn157631 Achn323281 Achn050671 Achn318601 Achn347671 Achn384111 Achn064421 Achn120121 Achn211121 Achn053611 Achn062411 Achn026461 Achn298931 Achn175381 Achn352071 Achn159631 Achn337001 Achn289591 Achn038641 Achn053881 Achn201721
Achn223551 Achn304841 Achn162041 Achn252721 Achn094001 Achn317181 Achn351191 Achn365601 Achn333131 Achn235021 Achn147291 Achn200951 Achn190871 Achn179621 Achn169841 Achn376041 Achn003751 Achn018181 Achn233821 Achn036111 Achn010141 Achn109571 Achn232681 Achn097681 Achn270721
Achn130581 Achn365821 Achn170351 Achn158271 Achn256671 Achn302121 Achn139121 Achn386871 Achn384351 Achn315101 Achn369361 Achn369491 Achn033151 Achn265621 Achn334641 Achn344201 Achn149941 Achn035311 Achn070941 Achn147891 Achn173911 Achn099281 Achn249461 Achn330911 Achn146321
Achn216361 Achn390831 Achn246911 Achn157401 Achn139761 Achn279871 Achn258971 Achn086031 Achn236991 Achn256741 Achn131641 Achn374551 Achn263711 Achn189541 Achn383491 Achn147951 Achn007181 Achn369161 Achn064801 Achn266361 Achn120001 Achn268161 Achn182621 Achn357811 Achn098401
Achn062821 Achn133401 Achn077861 Achn236351 Achn310141 Achn225251 Achn327061 Achn036181 Achn087441 Achn113181 Achn226871 Achn355471 Achn103111 Achn273171 Achn026281 Achn383941 Achn217651 Achn249351 Achn308881 Achn077581 Achn181181 Achn241551 Achn172571 Achn243051 Achn150691
Achn336911 Achn137401 Achn069861 Achn359551 Achn164751 Achn378241 Achn377141 Achn299671 Achn050731 Achn180541 Achn151951 Achn253791 Achn300661 Achn193631 Achn178181 Achn120041 Achn224821 Achn329711 Achn219031 Achn060981 Achn263491 Achn045001 Achn328481 Achn124811 Achn299591
Achn004221 Achn284091 Achn063771 Achn263861 Achn380891 Achn228641 Achn303551 Achn037201 Achn371071 Achn328151 Achn368201 Achn022491 Achn258911 Achn371271 Achn143781 Achn003871 Achn156771 Achn276601 Achn173481 Achn141531 Achn280721 Achn294331 Achn368861 Achn059081 Achn260281
Achn379951 Achn175791 Achn298661 Achn379771 Achn199891 Achn013301 Achn197741 Achn063091 Achn139831 Achn057411 Achn357781 Achn246091 Achn307981 Achn199121 Achn350531 Achn152221 Achn118011 Achn122211 Achn266601 Achn271271 Achn329281 Achn390151 Achn097601 Achn023371 Achn179681
Achn198101 Achn088711 Achn337781 Achn108901 Achn383921 Achn120651 Achn268361 Achn066191 Achn082581 Achn138491 Achn212991 Achn319391 Achn072421 Achn364141 Achn295761 Achn056801 Achn152481 Achn031791 Achn362861 Achn008121 Achn213161 Achn277701 Achn003851 Achn208861 Achn361851
Achn142391 Achn015961 Achn049041 Achn309191 Achn307481 Achn235831 Achn309101 Achn055161 Achn210411 Achn334051 Achn239411 Achn372031 Achn333311 Achn016671 Achn046441 Achn098161 Achn244421 Achn065081 Achn103141 Achn172491 Achn024131 Achn264931 Achn124821 Achn055481 Achn205151
Achn057201 Achn017411 Achn151831 Achn258301 Achn351521 Achn316121 Achn261461 Achn374801 Achn259601 Achn019021 Achn227131 Achn221531 Achn029371 Achn211131 Achn310271 Achn097821 Achn358131 Achn331021 Achn200371 Achn154861 Achn188191 Achn136431 Achn117511 Achn243711 Achn171631
Achn234431 Achn374781 Achn208011 Achn148951 Achn352621 Achn072891 Achn165551 Achn018631 Achn063981 Achn066901 Achn322841 Achn073741 Achn096791 Achn238671 Achn133081 Achn202691 Achn368771 Achn347581 Achn215361 Achn322341 Achn090191 Achn179801 Achn284081 Achn267481 Achn120671
Achn065101 Achn345841 Achn071571 Achn068621 Achn173421 Achn380691 Achn106731 Achn099951 Achn309821 Achn271941 Achn374271 Achn161921 Achn330931 Achn312251 Achn122571 Achn189511 Achn323811 Achn052481 Achn214411 Achn372701 Achn385651 Achn219511 Achn252751 Achn138891 Achn329301
Achn036561 Achn007941 Achn086351 Achn276271 Achn336271 Achn280761 Achn196681 Achn022341 Achn185761 Achn288731 Achn300091 Achn266041 Achn190811 Achn205191 Achn348711 Achn147151 Achn259901 Achn340001 Achn094291 Achn155031 Achn043361 Achn341221 Achn200851 Achn054631 Achn301401
Achn255181 Achn006391 Achn127401 Achn312581 Achn251221 Achn044131 Achn093411 Achn184421 Achn106491 Achn131341 Achn200271 Achn208651 Achn148361 Achn107111 Achn378171 Achn345461 Achn097801 Achn231451 Achn203221 Achn287591 Achn345831 Achn347701 Achn352471 Achn005171 Achn239891
Achn140951 Achn172371 Achn360641 Achn127581 Achn146781 Achn376731 Achn352131 Achn304571 Achn329431 Achn250081 Achn359631 Achn000801 Achn337421 Achn148771 Achn380081 Achn009351 Achn099431 Achn132061 Achn352861 Achn388131 Achn139091 Achn070951 Achn224231 Achn146081 Achn171171
Achn123791 Achn355381 Achn149641 Achn254781 Achn285371 Achn243041 Achn316511 Achn125161 Achn061171 Achn302141 Achn043371 Achn171921 Achn166411 Achn194181 Achn154401 Achn361891 Achn196251 Achn270701 Achn076021 Achn057461 Achn290321 Achn319321 Achn022981 Achn387151 Achn215701
Achn102341 Achn116301 Achn288501 Achn079331 Achn247991 Achn363411 Achn226521 Achn254191 Achn011861 Achn362711 Achn315791 Achn209911 Achn072461 Achn271651 Achn280801 Achn119181 Achn320831 Achn326791 Achn043811 Achn310071 Achn036781 Achn111321 Achn103601 Achn214611 Achn234711
Achn221161 Achn279651 Achn336211 Achn114471 Achn128611 Achn001961 Achn125121 Achn006681 Achn233101 Achn308791 Achn170991 Achn237101 Achn079301 Achn233731 Achn068491 Achn169721 Achn191561 Achn368801 Achn050211 Achn178801 Achn132811 Achn170291 Achn209881 Achn224921 Achn010561
Achn251451 Achn386321 Achn369131 Achn107301 Achn090421 Achn352511 Achn293451 Achn112231 Achn147791 Achn249591 Achn008971 Achn017181 Achn106631 Achn208101 Achn176891 Achn251291 Achn213701 Achn072531 Achn278051 Achn212431 Achn386911 Achn296021 Achn315851 Achn035961 Achn115661
Achn043401 Achn040211 Achn256621 Achn254461 Achn377771 Achn003691 Achn169211 Achn268491 Achn195161 Achn334981 Achn254761 Achn348961 Achn180141 Achn178591 Achn278101 Achn362271 Achn387721 Achn323351 Achn215841 Achn069741 Achn212721 Achn040811 Achn358541 Achn301741 Achn303161
Achn172001 Achn190131 Achn103471 Achn026781 Achn007721 Achn179941 Achn085391 Achn380381 Achn013151 Achn211251 Achn025531 Achn305811 Achn288871 Achn360661 Achn056551 Achn109371 Achn203851 Achn346001 Achn176331 Achn221631 Achn211161 Achn379641 Achn125751 Achn162031 Achn382231
Achn055431 Achn138921 Achn053161 Achn077571 Achn306881 Achn167581 Achn244021 Achn077401 Achn025661 Achn226491 Achn044821 Achn202611 Achn355821 Achn196601 Achn034901 Achn138621 Achn303651 Achn247531 Achn042411 Achn220381 Achn113401 Achn049881 Achn233341 Achn304361 Achn084531
Achn387251 Achn318001 Achn030951 Achn083751 Achn314511 Achn117991 Achn270581 Achn111011 Achn144421 Achn376991 Achn251571 Achn119441 Achn315891 Achn017721 Achn263961 Achn333941 Achn282871 Achn249791 Achn339831 Achn345751 Achn167131 Achn371771 Achn332611 Achn214171 Achn029831
Achn218081 Achn172821 Achn088731 Achn386441 Achn013981 Achn120031 Achn373601 Achn303741 Achn325851 Achn001411 Achn355841 Achn078981 Achn167951 Achn313191 Achn054291 Achn284721 Achn385581 Achn055221 Achn257721 Achn019001 Achn094191 Achn238691 Achn197221 Achn039651 Achn339461
Achn109111 Achn239261 Achn355061 Achn103581 Achn019551 Achn269931 Achn128461 Achn083461 Achn138711 Achn067131 Achn017391 Achn331091 Achn006981 Achn195571 Achn168821 Achn057161 Achn290521 Achn004231 Achn054601 Achn372351 Achn119871 Achn136451 Achn112131 Achn377921 Achn172201
Achn129251 Achn045181 Achn055691 Achn068471 Achn046401 Achn113031 Achn188731 Achn139531 Achn229991 Achn095971 Achn063231 Achn001891 Achn373831 Achn132151 Achn333221 Achn017321 Achn161031 Achn305531 Achn184941 Achn377661 Achn075201 Achn336921 Achn377231 Achn111861 Achn088761
Achn178861 Achn290221 Achn301821 Achn098461 Achn065751 Achn389911 Achn244191 Achn100341 Achn339711 Achn181801 Achn174701 Achn078411 Achn211031 Achn363501 Achn080051 Achn024081 Achn293061 Achn158441 Achn200711 Achn353991 Achn312061 Achn116931 Achn285761 Achn006601 Achn355361
Achn078031 Achn208461 Achn342021 Achn076271 Achn113541 Achn152361 Achn266091 Achn284751 Achn120951 Achn003821 Achn002221 Achn318801 Achn246341 Achn142061 Achn082151 Achn114561 Achn133901 Achn078671 Achn066721 Achn214881 Achn091781 Achn046671 Achn373161 Achn164531 Achn109621
Achn374531 Achn307311 Achn328581 Achn322091 Achn120051 Achn163081 Achn341191 Achn385361 Achn383951 Achn323681 Achn348761 Achn266121 Achn218811 Achn228611 Achn162831 Achn175461 Achn364781 Achn112191 Achn248271 Achn232641 Achn111031 Achn344801 Achn218481 Achn232711 Achn350431
Achn076591 Achn061041 Achn338491 Achn191881 Achn153041 Achn205181 Achn159371 Achn344771 Achn284291 Achn357341 Achn190521 Achn133881 Achn188021 Achn187751 Achn282211 Achn005411 Achn331451 Achn013201 Achn188421 Achn096471 Achn380781 Achn252301 Achn354351 Achn350541 Achn145031
Achn059041 Achn373841 Achn081991 Achn141371 Achn041001 Achn366081 Achn005321 Achn151721 Achn265651 Achn375731 Achn287561 Achn216541 Achn180221 Achn117471 Achn259101 Achn281431 Achn352311 Achn316291 Achn313451 Achn187861 Achn095671 Achn228361 Achn341841 Achn036861 Achn262321
Achn305151 Achn057171 Achn209361 Achn197751 Achn016651 Achn336821 Achn148311 Achn174851 Achn309961 Achn095161 Achn067811 Achn308181 Achn390361 Achn173081 Achn227391 Achn039801 Achn188281 Achn281631 Achn375791 Achn074731 Achn076281 Achn093921 Achn224181 Achn243001 Achn050581
Achn177321 Achn001351 Achn246571 Achn065151 Achn144511 Achn222441 Achn187631 Achn006381 Achn063401 Achn060941 Achn300421 Achn020821 Achn315341 Achn344871 Achn117271 Achn327301 Achn292831 Achn355441 Achn130811 Achn163271 Achn209821 Achn224061 Achn139041 Achn227611 Achn128971
Achn127391 Achn036581 Achn218911 Achn235511 Achn058521 Achn346771 Achn237021 Achn012461 Achn300221 Achn230231 Achn054181 Achn188441 Achn210561 Achn154271 Achn238461 Achn372881 Achn302451 Achn335231 Achn280501 Achn185311 Achn183281 Achn304221 Achn064401 Achn078621 Achn227271
Achn371381 Achn170441 Achn007261 Achn216881 Achn346651 Achn193261 Achn166701 Achn174291 Achn247671 Achn148201 Achn087721 Achn114351 Achn146001 Achn123821 Achn281461 Achn096071 Achn024741 Achn123261 Achn333731 Achn185591 Achn355221 Achn029241 Achn092531 Achn369781 Achn225051
Achn249471 Achn212201 Achn361961 Achn289951 Achn021811 Achn116271 Achn314891 Achn298731 Achn379781 Achn332941 Achn116381 Achn323541 Achn266631 Achn112331 Achn365111 Achn299611 Achn204171 Achn269401 Achn248951 Achn354301 Achn251751 Achn236941 Achn055971 Achn055811 Achn274381
Achn305881 Achn135251 Achn244331 Achn336241 Achn072101 Achn234291 Achn087041 Achn130121 Achn105891 Achn336131 Achn362941 Achn139361 Achn261301 Achn316331 Achn042391 Achn278571 Achn226641 Achn380851 Achn007731 Achn255571 Achn143111 Achn372291 Achn116231 Achn299211 Achn349631
Achn385421 Achn033631 Achn389711 Achn018311 Achn061281 Achn319671 Achn296641 Achn164391 Achn297121 Achn127831 Achn366481 Achn264461 Achn120391 Achn113931 Achn041931 Achn195011 Achn083591 Achn384171 Achn091231 Achn261291 Achn271311 Achn387131 Achn015601 Achn135811 Achn158821
Achn073331 Achn066141 Achn251321 Achn048401 Achn280081 Achn104291 Achn015341 Achn337991 Achn347801 Achn020681 Achn070851 Achn210331 Achn015091 Achn212051 Achn150721 Achn224151 Achn379481 Achn003331 Achn162671 Achn322761 Achn201901 Achn152701 Achn005081 Achn142541 Achn223831
Achn000401 Achn268371 Achn317781 Achn143911 Achn300991 Achn389811 Achn220751 Achn033191 Achn088551 Achn371291 Achn187801 Achn175661 Achn018851 Achn353131 Achn084971 Achn139371 Achn012491 Achn305431 Achn315691 Achn154221 Achn248151 Achn292561 Achn224801 Achn103101 Achn099501
Achn154521 Achn089961 Achn064671 Achn361681 Achn387161 Achn222051 Achn144971 Achn020291 Achn358141 Achn320891 Achn055501 Achn250851 Achn045141 Achn287861 Achn330661 Achn348691 Achn069711 Achn010351 Achn098141 Achn196821 Achn337211 Achn133601 Achn331041 Achn027201 Achn057191
Achn347191 Achn265411 Achn291651 Achn366561 Achn220581 Achn279601 Achn088661 Achn354691 Achn244511 Achn198771 Achn060521 Achn003971 Achn358091 Achn163841 Achn338601 Achn346861 Achn077271 Achn230451 Achn248301 Achn304391 Achn019541 Achn080581 Achn258011 Achn120791 Achn080511
Achn006451 Achn349021 Achn062241 Achn156121 Achn093131 Achn359321 Achn025071 Achn320881 Achn015551 Achn265911 Achn088351 Achn016211 Achn360211 Achn170861 Achn255401 Achn162011 Achn287331 Achn077841 Achn092781 Achn269191 Achn199411 Achn029761 Achn237601 Achn387291 Achn107871
Achn269371 Achn066361 Achn248091 Achn186231 Achn100961 Achn383501 Achn345991 Achn129261 Achn057911 Achn193031 Achn222531 Achn260481 Achn057861 Achn291761 Achn063491 Achn083211 Achn297491 Achn334831 Achn067411 Achn223051 Achn037261 Achn006001 Achn058241 Achn098621 Achn205811
Achn054111 Achn137581 Achn126351 Achn146941 Achn096731 Achn230961 Achn095851 Achn084261 Achn098091 Achn337091 Achn365131 Achn161961 Achn226251 Achn102391 Achn158731 Achn141361 Achn249581 Achn345711 Achn126211 Achn250921 Achn057661 Achn159421 Achn304971 Achn069851 Achn103401
Achn320391 Achn013771 Achn223661 Achn008981 Achn286611 Achn073351 Achn239021 Achn329131 Achn187571 Achn308381 Achn003371 Achn145671 Achn011431 Achn310031 Achn138601 Achn045411 Achn080231 Achn362851 Achn036961 Achn059021 Achn102151 Achn381871 Achn244111 Achn197611 Achn242981
Achn068531 Achn064481 Achn233211 Achn280631 Achn344781 Achn177841 Achn155431 Achn201071 Achn051551 Achn068941 Achn340211 Achn334631 Achn336201 Achn084291 Achn215831 Achn351321 Achn252521 Achn377621 Achn286351 Achn332731 Achn313221 Achn314791 Achn186651 Achn257841 Achn308991
Achn230441 Achn341571 Achn187091 Achn092341 Achn085121 Achn193941 Achn111301 Achn333081 Achn025091 Achn269261 Achn145451 Achn330831 Achn342771 Achn202791 Achn339471 Achn310511 Achn229951 Achn162701 Achn365151 Achn368091 Achn169201 Achn007691 Achn384801 Achn131691 Achn153581
Achn114311 Achn198791 Achn283521 Achn295431 Achn024171 Achn028701 Achn005111 Achn091311 Achn259871 Achn078451 Achn357651 Achn152241 Achn285001 Achn129971 Achn102271 Achn152631 Achn011781 Achn295981 Achn291631 Achn096541 Achn236931 Achn292161 Achn060461 Achn028791 Achn256331
Achn042171 Achn376421 Achn366881 Achn205681 Achn015271 Achn067261 Achn171291 Achn150621 Achn336221 Achn256771 Achn354851 Achn346761 Achn300851 Achn025161 Achn126121 Achn117771 Achn272561 Achn056961 Achn013291 Achn284871 Achn341241 Achn189231 Achn156801 Achn269671 Achn067151
Achn312921 Achn098911 Achn270101 Achn331801 Achn215621 Achn078511 Achn201271

Regulon: Achn345451 targets
